L-histidine degradation into L-glutamate in Hymenobacter roseosalivarius DSM 11622

Class: Amino-acid degradation. Proteins placed by automatic annotation (unreviewed entries).

Sub-pathway: N-formimidoyl-L-glutamate from L-histidine
Step 1 of 3: histidine ammonia-lyase (EC 4.3.1.3). Genes: SAMN00120144_3237 (A0A1W1W5N8)
  L-histidine = trans-urocanate + NH4(+) [RHEA:21232]
